7-cyano-7-deazaguanine biosynthesis in Paramagnetospirillum kuznetsovii

Class: Purine metabolism. Proteins placed by automatic annotation (unreviewed entries).

Member: 6-carboxytetrahydropterin synthase (EC 4.1.2.50). Genes: CU669_12140 (A0A364NXT7)
  7,8-dihydroneopterin 3'-triphosphate + H2O = 6-carboxy-5,6,7,8-tetrahydropterin + triphosphate + acetaldehyde + 2 H(+) [RHEA:27966]
Member: 7-carboxy-7-deazaguanine synthase (EC 4.3.99.3). Genes: queE (CU669_12145, A0A364NXE8)
  6-carboxy-5,6,7,8-tetrahydropterin + H(+) = 7-carboxy-7-carbaguanine + NH4(+) [RHEA:27974]
Member: 7-cyano-7-deazaguanine synthase (EC 6.3.4.20). Genes: queC (CU669_11440, A0A364NXW0)
  7-carboxy-7-carbaguanine + NH4(+) + 2 ATP = 7-cyano-7-carbaguanine + 2 AMP + 2 diphosphate + 2 H(+) [RHEA:27982]
